A KEGG organism pathway
Organism: Salicibibacter cibi (Prokaryotes > Bacteria > Bacilli > Salicibibacter)
Projected from a reference pathway through KEGG orthologs, so not all of it need apply to this organism.

[Reaction sequence 1]
1) Sulfate <=> Adenylyl sulfate. ATP + Sulfate <=> Diphosphate + Adenylyl sulfate (R00529, EC 2.7.7.4). Catalysed by sulfate adenylyltransferase: sat (HUG20_12970).
2) Adenylyl sulfate => 3'-Phosphoadenylyl sulfate. ATP + Adenylyl sulfate <=> ADP + 3'-Phosphoadenylyl sulfate (R00509, EC 2.7.1.25). Catalysed by adenylylsulfate kinase: cysC (HUG20_12965).
3) 3'-Phosphoadenylyl sulfate => Sulfite. Thioredoxin + 3'-Phosphoadenylyl sulfate <=> Thioredoxin disulfide + Sulfite + Adenosine 3',5'-bisphosphate (R02021, EC 1.8.4.8). Catalysed by phosphoadenosine phosphosulfate reductase: HUG20_12975.
4) Sulfite <=> Hydrogen sulfide. Hydrogen sulfide + 3 NADP+ + 3 H2O <=> Sulfite + 3 NADPH + 3 H+ (R00858, EC 1.8.1.2). Catalysed by sulfite reductase (NADPH) flavoprotein alpha-component: HUG20_17095; sulfite reductase (NADPH) hemoprotein beta-component: cysI (HUG20_17090).

[Reaction sequence 2]
1) L-Serine => O-Acetyl-L-serine. L-Serine + Acetyl-CoA <=> O-Acetyl-L-serine + CoA (R00586, EC 2.3.1.30). Catalysed by serine O-acetyltransferase: cysE (HUG20_00695).
2) O-Acetyl-L-serine + Hydrogen sulfide => L-Cysteine. O-Acetyl-L-serine + Hydrogen sulfide <=> L-Cysteine + Acetate (R00897, EC 2.5.1.47). Catalysed by cysteine synthase: cysK (HUG20_00540), cysK (HUG20_15675).

[Further reactions]
  3'-Phosphoadenylyl sulfate => Adenylyl sulfate. 3'-Phosphoadenylyl sulfate + H2O <=> Adenylyl sulfate + Orthophosphate (R00508, EC 3.1.3.7). Catalysed by bifunctional oligoribonuclease and PAP phosphatase NrnA: HUG20_15220.
  O-Succinyl-L-homoserine + Hydrogen sulfide => Succinate + L-Homocysteine. O-Succinyl-L-homoserine + Hydrogen sulfide <=> L-Homocysteine + Succinate (R01288, EC 2.5.1.48). Catalysed by cystathionine gamma-synthase: HUG20_08055.
  Thiosulfate => Sulfite. Thiosulfate + Cyanide ion <=> Sulfite + Thiocyanate (R01931, EC 2.8.1.1). Catalysed by thiosulfate/3-mercaptopyruvate sulfurtransferase: HUG20_03830.
  L-Homoserine => O-Succinyl-L-homoserine. Succinyl-CoA + L-Homoserine <=> CoA + O-Succinyl-L-homoserine (R01777, EC 2.3.1.46). Catalysed by homoserine O-succinyltransferase/O-acetyltransferase: metA (HUG20_09625).
  Alkanesulfonate => Sulfite. Alkanesulfonate + Reduced FMN + Oxygen <=> Aldehyde + FMN + Sulfite + H2O (R07210, EC 1.14.14.5). Catalysed by FMN reductase: HUG20_18815.
  Methanesulfonic acid => Sulfite. Methanesulfonic acid + Reduced FMN + Oxygen <=> FMN + Sulfite + H2O + Formaldehyde (R10206, EC 1.14.14.34, 1.14.14.5). Catalysed by FMN reductase: HUG20_18815.

[Other genes on the map]
  HUG20_01300: aliphatic sulfonate ABC transporter substrate-binding protein [K15553]
  HUG20_01730: ABC transporter substrate-binding protein [K15553]
  HUG20_01305: ABC transporter permease subunit [K15554]
  HUG20_01725: ABC transporter permease [K15554]
  HUG20_01310: ATP-binding cassette domain-containing protein [K15555; EC 7.6.2.14]
  HUG20_01720: ABC transporter ATP-binding protein [K15555; EC 7.6.2.14]
  HUG20_15265: ABC transporter ATP-binding protein [K15555; EC 7.6.2.14]

The pathway described above: Sulfur metabolism - Salicibibacter cibi
KEGG pathway scib00920
Class: Metabolism > Energy metabolism

[Modules complete in this genome]
  Cysteine biosynthesis, serine => cysteine (M00021)
  Assimilatory sulfate reduction, sulfate => H2S (M00176)
